Xam_BiGG_minimal_media (davidoctaviobotero/Xpm_metabolic_model): Pyruvate metabolism
Organism: Xanthomonas phaseoli pv. manihotis str. CIO151
4 reactions and 9 genes.
The model file names no subsystems; reactions are grouped by the subsystem or pathway that their identifiers have in BiGG, VMH, KEGG or MetaCyc, so a group may be only a fragment of its pathway.

1. Acetyl-CoA synthetase (ACS), EC 6.2.1.1
   Diphosphate + AMP C10H12N5O7P + Acetyl-CoA <-> ATP C10H12N5O13P3 + CoA + Acetate  (cytosol)
   Genes: 1185660.4.peg.4012

2. Alcohol dehydrogenase  reverse rxn  acetaldehyde   ethanol (ALCD2ir), EC 1.1.1.1, 1.1.1.71
   Acetaldehyde + NADH + H+ <-> NAD+ + Ethanol  (cytosol)
   Genes: (1185660.4.peg.2389 or 1185660.4.peg.3115 or 1185660.4.peg.3035 or 1185660.4.peg.180 or 1185660.4.peg.29) or (1185660.4.peg.3115 or 1185660.4.peg.3035 or 1185660.4.peg.2389 or 1185660.4.peg.29 or 1185660.4.peg.180)

3. Glycine cleavage complex  lipoamide   mitochondrial (GCC2cm), EC 1.8.1, 1.8.1.4
   NADH + H+ + Lipoamide C8H15NOS2 <-> NAD+ + Dihydrolipoamide C8H17NOS2  (cytosol)
   Genes: 1185660.4.peg.1386 or 1185660.4.peg.3732

4. L-Lactate dehydrogenase, cytosolic/mitochondrial (L_LACDcm)
   L-Lactate + 2 Ferricytochrome c <-> 2 Ferrocytochrome C + Pyruvate + 2 H+  (cytosol)
   Genes: 1185660.4.peg.109

Genes: 1185660.4.peg.4012, 1185660.4.peg.2389, 1185660.4.peg.3115, 1185660.4.peg.3035, 1185660.4.peg.180, 1185660.4.peg.29, 1185660.4.peg.1386, 1185660.4.peg.3732, 1185660.4.peg.109